A KEGG organism pathway
Organism: Rhizobium acidisoli (Prokaryotes > Bacteria > Alphaproteobacteria > Rhizobium)
Derived from the reference map by orthology, which does not show that the pathway is active here.

[Reactions]
L-Tyrosine => L-Tyrosyl-tRNA(Tyr). ATP + L-Tyrosine + tRNA(Tyr) <=> AMP + Diphosphate + L-Tyrosyl-tRNA(Tyr) (R02918, EC 6.1.1.1). Catalysed by tyrosyl-tRNA synthetase: CO657_09570.
L-Alanine => L-Alanyl-tRNA. ATP + L-Alanine + tRNA(Ala) <=> AMP + Diphosphate + L-Alanyl-tRNA (R03038, EC 6.1.1.7). Catalysed by alanyl-tRNA synthetase: alaS (CO657_09825).
L-Arginine => L-Arginyl-tRNA(Arg). ATP + L-Arginine + tRNA(Arg) <=> AMP + Diphosphate + L-Arginyl-tRNA(Arg) (R03646, EC 6.1.1.19). Catalysed by arginyl-tRNA synthetase: CO657_07550.
L-Asparaginyl-tRNA(Asn) => L-Aspartyl-tRNA(Asn). L-Asparaginyl-tRNA(Asn) + L-Glutamate + Orthophosphate + ADP <=> L-Aspartyl-tRNA(Asn) + L-Glutamine + ATP + H2O (R04212, EC 6.3.5.6). Catalysed by aspartyl-tRNA(Asn)/glutamyl-tRNA(Gln) amidotransferase subunit A: gatA (CO657_07740), CO657_29615; aspartyl-tRNA(Asn)/glutamyl-tRNA(Gln) amidotransferase subunit B: gatB (CO657_07770); aspartyl-tRNA(Asn)/glutamyl-tRNA(Gln) amidotransferase subunit C: gatC (CO657_07735).
L-Cysteine => L-Cysteinyl-tRNA(Cys). ATP + L-Cysteine + tRNA(Cys) <=> AMP + Diphosphate + L-Cysteinyl-tRNA(Cys) (R03650, EC 6.1.1.16). Catalysed by cysteinyl-tRNA synthetase: CO657_05505.
Glutaminyl-tRNA => L-Glutamyl-tRNA(Gln). Glutaminyl-tRNA + L-Glutamate + Orthophosphate + ADP <=> L-Glutamyl-tRNA(Gln) + L-Glutamine + ATP + H2O (R03905, EC 6.3.5.7). Catalysed by aspartyl-tRNA(Asn)/glutamyl-tRNA(Gln) amidotransferase subunit A: gatA, CO657_29615; aspartyl-tRNA(Asn)/glutamyl-tRNA(Gln) amidotransferase subunit B: gatB; aspartyl-tRNA(Asn)/glutamyl-tRNA(Gln) amidotransferase subunit C: gatC.
Glycine => Glycyl-tRNA(Gly). ATP + Glycine + tRNA(Gly) <=> AMP + Diphosphate + Glycyl-tRNA(Gly) (R03654, EC 6.1.1.14). Catalysed by glycyl-tRNA synthetase alpha chain: CO657_02735; glycyl-tRNA synthetase beta chain: CO657_02775.
L-Histidine => L-Histidyl-tRNA(His). ATP + L-Histidine + tRNA(His) <=> AMP + Diphosphate + L-Histidyl-tRNA(His) (R03655, EC 6.1.1.21). Catalysed by histidyl-tRNA synthetase: CO657_02425.
L-Isoleucine => L-Isoleucyl-tRNA(Ile). ATP + L-Isoleucine + tRNA(Ile) <=> AMP + Diphosphate + L-Isoleucyl-tRNA(Ile) (R03656, EC 6.1.1.5). Catalysed by isoleucyl-tRNA synthetase: CO657_02480.
L-Leucine => L-Leucyl-tRNA. ATP + L-Leucine + tRNA(Leu) <=> AMP + Diphosphate + L-Leucyl-tRNA (R03657, EC 6.1.1.4). Catalysed by leucyl-tRNA synthetase: CO657_20175.
L-Lysine => L-Lysyl-tRNA. ATP + L-Lysine + tRNA(Lys) <=> AMP + Diphosphate + L-Lysyl-tRNA (R03658, EC 6.1.1.6). Catalysed by lysyl-tRNA synthetase, class II: lysS (CO657_17585).
L-Methionine => L-Methionyl-tRNA. ATP + L-Methionine + tRNA(Met) <=> AMP + Diphosphate + L-Methionyl-tRNA (R03659, EC 6.1.1.10). Catalysed by methionyl-tRNA synthetase: CO657_02985, CO657_09025.
L-Methionyl-tRNA + 10-Formyltetrahydrofolate <=> Tetrahydrofolate + N-Formylmethionyl-tRNA (R03940, EC 2.1.2.9). Catalysed by methionyl-tRNA formyltransferase: CO657_00295.
L-Phenylalanine => L-Phenylalanyl-tRNA(Phe). ATP + L-Phenylalanine + tRNA(Phe) <=> AMP + Diphosphate + L-Phenylalanyl-tRNA(Phe) (R03660, EC 6.1.1.20). Catalysed by phenylalanyl-tRNA synthetase alpha chain: CO657_21775; phenylalanyl-tRNA synthetase beta chain: CO657_21780.
L-Proline => L-Prolyl-tRNA(Pro). ATP + L-Proline + tRNA(Pro) <=> AMP + Diphosphate + L-Prolyl-tRNA(Pro) (R03661, EC 6.1.1.15). Catalysed by prolyl-tRNA synthetase: CO657_06435.
L-Serine => L-Seryl-tRNA(Ser). ATP + L-Serine + tRNA(Ser) <=> AMP + Diphosphate + L-Seryl-tRNA(Ser) (R03662, EC 6.1.1.11). Catalysed by seryl-tRNA synthetase: CO657_07590.
L-Threonine => L-Threonyl-tRNA(Thr). ATP + L-Threonine + tRNA(Thr) <=> AMP + Diphosphate + L-Threonyl-tRNA(Thr) (R03663, EC 6.1.1.3). Catalysed by threonyl-tRNA synthetase: thrS (CO657_09265).
L-Tryptophan => L-Tryptophanyl-tRNA(Trp). ATP + L-Tryptophan + tRNA(Trp) <=> AMP + Diphosphate + L-Tryptophanyl-tRNA(Trp) (R03664, EC 6.1.1.2). Catalysed by tryptophanyl-tRNA synthetase: trpS (CO657_00130).
L-Valine => L-Valyl-tRNA(Val). ATP + L-Valine + tRNA(Val) <=> AMP + Diphosphate + L-Valyl-tRNA(Val) (R03665, EC 6.1.1.9). Catalysed by valyl-tRNA synthetase: CO657_07515.
L-Aspartate => L-Aspartyl-tRNA(Asp). tRNA(Asp) + L-Aspartate + ATP <=> L-Aspartyl-tRNA(Asp) + Diphosphate + AMP (R05577, EC 6.1.1.12). Catalysed by aspartyl-tRNA synthetase: aspS (CO657_05860).
L-Glutamate => L-Glutamyl-tRNA(Glu). tRNA(Glu) + L-Glutamate + ATP <=> L-Glutamyl-tRNA(Glu) + Diphosphate + AMP (R05578, EC 6.1.1.17). Catalysed by glutamyl-tRNA synthetase: CO657_17580.
L-Serine => L-Seryl-tRNA(Sec). ATP + L-Serine + tRNA(Sec) <=> AMP + Diphosphate + L-Seryl-tRNA(Sec) (R08218, EC 6.1.1.11). Catalysed by seryl-tRNA synthetase: CO657_07590.

[Other genes on the map]
CO657_18080: tRNA-Ala [K14218]
CO657_20530: tRNA-Ala [K14218]
CO657_20790: tRNA-Ala [K14218]
CO657_16155: tRNA-Ala [K14218]
CO657_15010: tRNA-Arg [K14219]
CO657_07900: tRNA-Arg [K14219]
CO657_00440: tRNA-Arg [K14219]
CO657_18540: tRNA-Arg [K14219]
CO657_07480: tRNA-Asn [K14220]
CO657_06320: tRNA-Asp [K14221]
CO657_06325: tRNA-Asp [K14221]
CO657_07500: tRNA-Cys [K14222]
CO657_03530: tRNA-Gln [K14223]
CO657_02225: tRNA-Gln [K14223]
CO657_07870: tRNA-Glu [K14224]
CO657_07875: tRNA-Glu [K14224]
CO657_07865: tRNA-Glu [K14224]
CO657_19325: tRNA-Gly [K14225]
CO657_00920: tRNA-Gly [K14225]
CO657_06615: tRNA-Gly [K14225]
CO657_01990: tRNA-His [K14226]
CO657_20525: tRNA-Ile [K14227]
CO657_18085: tRNA-Ile [K14227]
CO657_16160: tRNA-Ile [K14227]
CO657_18235: tRNA-Leu [K14228]
CO657_07665: tRNA-Leu [K14228]
CO657_09400: tRNA-Leu [K14228]
CO657_21660: tRNA-Leu [K14228]
CO657_08340: tRNA-Lys [K14229]
CO657_12520: tRNA-Lys [K14229]
CO657_16140: tRNA-Met [K14230]
CO657_18065: tRNA-Met [K14230]
CO657_13565: tRNA-Met [K14230]
CO657_20545: tRNA-Met [K14230]
CO657_16405: tRNA-Met [K14230]
CO657_01280: tRNA-Phe [K14231]
CO657_07915: tRNA-Pro [K14232]
CO657_03655: tRNA-Pro [K14232]
CO657_06075: tRNA-Pro [K14232]
CO657_19885: tRNA-Ser [K14233]
CO657_09065: tRNA-Ser [K14233]
CO657_05250: tRNA-Ser [K14233]
CO657_21355: tRNA-Ser [K14233]
CO657_01230: tRNA-Thr [K14234]
CO657_00825: tRNA-Thr [K14234]
CO657_06585: tRNA-Thr [K14234]
CO657_06630: tRNA-Trp [K14235]
CO657_06610: tRNA-Tyr [K14236]
CO657_17110: tRNA-Val [K14237]
CO657_06315: tRNA-Val [K14237]

This pathway is Aminoacyl-tRNA biosynthesis - Rhizobium acidisoli.
KEGG pathway rad00970
Class: Genetic Information Processing > Translation
